Organism: Phanerochaete carnosa HHB-10118-sp. Proteins placed by automatic annotation (unreviewed entries).

Sub-pathway: UDP-alpha-D-glucuronate from UDP-alpha-D-glucose
Step 1 of 1: UDP-glucose 6-dehydrogenase (EC 1.1.1.22). Genes: PHACADRAFT_254059 (K5WCM6)
  UDP-alpha-D-glucose + 2 NAD(+) + H2O = UDP-alpha-D-glucuronate + 2 NADH + 3 H(+) [RHEA:23596]

Pathway: UDP-alpha-D-glucuronate biosynthesis (nucleotide-sugar biosynthesis) in Phanerochaete carnosa HHB-10118-sp.
